Organism: Pyrobaculum islandicum DSM 4184. Proteins placed by automatic annotation (unreviewed entries).

Member: 7-carboxy-7-deazaguanine synthase (EC 4.3.99.3). Genes: queE (Pisl_0034, A1RQI6)
  6-carboxy-5,6,7,8-tetrahydropterin + H(+) = 7-carboxy-7-carbaguanine + NH4(+) [RHEA:27974]
Member: 7-cyano-7-deazaguanine synthase (EC 6.3.4.20). Genes: queC (Pisl_1856, A1RVM2)
  7-carboxy-7-carbaguanine + NH4(+) + 2 ATP = 7-cyano-7-carbaguanine + 2 AMP + 2 diphosphate + 2 H(+) [RHEA:27982]

Pathway: 7-cyano-7-deazaguanine biosynthesis (purine metabolism) in Pyrobaculum islandicum DSM 4184.
